L-ascorbate biosynthesis in Nocardioides luteus

Class: Cofactor biosynthesis. Proteins placed by automatic annotation (unreviewed entries).

Other members. Genes: UG56_007850 (A0A1J4N8U8)
